One subsystem of AGORA2 Paeniclostridium sordellii W2948, a genome-scale metabolic model of Paeniclostridium sordellii W2948, version 2.01: 6 reactions and 6 genes.
Reactions are grouped by the subsystem they have in other AGORA2 strains.

- L-arabinitol + NADP+ <=> L-arabinose + H+ + NADPH in the cytoplasm. L-arabinitol:NADP oxidoreductase (EC 1.1.1.21), encoded by Paeniclostridium_sordellii_W2948__.RAST.CDS.2540 or Paeniclostridium_sordellii_W2948__.RAST.CDS.1657.
- D-glucuronate <=> D-Fructuronate in the cytoplasm. glucuronate isomerase (D-glucuronate) (EC 5.3.1.12), encoded by Paeniclostridium_sordellii_W2948__.RAST.CDS.156.
- D-Mannonate + NAD+ <=> D-Fructuronate + H+ + NADH in the cytoplasm. Mannonate oxidoreductase (EC 1.1.1.57), encoded by Paeniclostridium_sordellii_W2948__.RAST.CDS.152.
- D-Galacturonate <=> D-Tagaturonate in the cytoplasm. glucuronate isomerase (D-galacturonate) (EC 5.3.1.12), encoded by Paeniclostridium_sordellii_W2948__.RAST.CDS.156.
- D-Mannonate => 2-Dehydro-3-deoxy-D-gluconate + H2O in the cytoplasm. D-mannonate hydrolyase (EC 4.2.1.8), encoded by Paeniclostridium_sordellii_W2948__.RAST.CDS.155.
- 2-Dehydro-3-deoxy-D-gluconate + ATP => 2-Dehydro-3-deoxy-D-gluconate 6-phosphate + ADP + H+ in the cytoplasm. 2-dehydro-3-deoxygluconokinase (EC 2.7.1.178, 2.7.1.45), encoded by Paeniclostridium_sordellii_W2948__.RAST.CDS.154.

Subsystem: Pentose and glucuronate interconversions